Organism: Pseudomonas wadenswilerensis. Proteins placed by automatic annotation (unreviewed entries).

Member: dTDP-4-dehydrorhamnose reductase (EC 1.1.1.133). Genes: rmlD (CCOS864_00412, A0A380SSQ2), rmlD (CCOS864_00715, A0A380SVF4)
  dTDP-beta-L-rhamnose + NADP(+) = dTDP-4-dehydro-beta-L-rhamnose + NADPH + H(+) [RHEA:21796]

Pathway: LPS O-antigen biosynthesis (bacterial outer membrane biogenesis) in Pseudomonas wadenswilerensis.
